Glycolysis in Chelatococcus asaccharovorans

Class: Carbohydrate degradation. Proteins placed by automatic annotation (unreviewed entries).

Sub-pathway: D-glyceraldehyde 3-phosphate and glycerone phosphate from D-glucose
Step 2 of 4: glucose-6-phosphate isomerase (EC 5.3.1.9). Genes: pgi (C7450_108318, A0A2V3U247)
  alpha-D-glucose 6-phosphate = beta-D-fructose 6-phosphate [RHEA:11816]
Step 4 of 4: fructose-bisphosphate aldolase (EC 4.1.2.13). Genes: C7450_102486 (A0A2V3UFB1), C7450_104376 (A0A2V3ULJ9)
  beta-D-fructose 1,6-bisphosphate = D-glyceraldehyde 3-phosphate + dihydroxyacetone phosphate [RHEA:14729]

Sub-pathway: D-glyceraldehyde 3-phosphate from glycerone phosphate
Step 1 of 1: triose-phosphate isomerase (EC 5.3.1.1). Genes: tpiA (C7450_103340, A0A2V3UCX9)
  D-glyceraldehyde 3-phosphate = dihydroxyacetone phosphate [RHEA:18585]

Sub-pathway: pyruvate from D-glyceraldehyde 3-phosphate
Step 2 of 5: phosphoglycerate kinase (EC 2.7.2.3). Genes: pgk (C7450_104377, A0A2V3UA17)
  (2R)-3-phosphoglycerate + ATP = (2R)-3-phospho-glyceroyl phosphate + ADP [RHEA:14801]
Step 3 of 5: phosphoglycerate mutase (2,3-diphosphoglycerate-dependent) (EC 5.4.2.11); phosphoglycerate mutase (2,3-diphosphoglycerate-independent) (EC 5.4.2.12). Genes: gpmA (C7450_12023, A0A2V3TU48)
  (2R)-2-phosphoglycerate = (2R)-3-phosphoglycerate [RHEA:15901]
Step 4 of 5: phosphopyruvate hydratase (EC 4.2.1.11). Genes: eno (C7450_103351, A0A2V3UCY8)
  (2R)-2-phosphoglycerate = phosphoenolpyruvate + H2O [RHEA:10164]
Step 5 of 5: pyruvate kinase (EC 2.7.1.40). Genes: C7450_12717 (A0A2V3TRA5)
  pyruvate + ATP = phosphoenolpyruvate + ADP + H(+) [RHEA:18157]
